Heme O biosynthesis in Microbacterium trichothecenolyticum

Class: Porphyrin-containing compound metabolism. Proteins placed by automatic annotation (unreviewed entries).

Sub-pathway: heme O from protoheme
Step 1 of 1: heme o synthase (EC 2.5.1.141). Genes: ctaB (RS82_01965, A0A0M2HCH7)
  heme b + (2E,6E)-farnesyl diphosphate + H2O = Fe(II)-heme o + diphosphate [RHEA:28070]
